Organism: Glycine max
Source: MapMan bin assignment (MapMan store resource 533)

Genes assigned to this bin (3):
- PHYB (phytochrome B-like)
- PHYE1 (phytochrome E-like)
- LOC100794865 (phytochrome B-2-like)

MapMan bin: External stimuli response > temperature > sensing and signalling > temperature sensor protein (PHY-B)
Identifier: 26.4.1.2
Parent bin: External stimuli response > temperature > sensing and signalling
